Pathway: Non-homologous end-joining - Blautia pseudococcoides
KEGG pathway byl03450
Organism: Blautia pseudococcoides (Prokaryotes > Bacteria > Clostridia > Blautia)
Derived from the reference map by orthology, which does not show that the pathway is active here.
Class: Genetic Information Processing > Replication and repair

[Genes]
  A4V09_04270: Ku protein [K10979]
  A4V09_04265: DNA ligase [K01971; EC 6.5.1.1]
